(R,R)-butane-2,3-diol biosynthesis in Lactococcus fujiensis JCM 16395

Class: Polyol metabolism. Proteins placed by automatic annotation (unreviewed entries).

Sub-pathway: (R,R)-butane-2,3-diol from pyruvate
Step 2 of 3: acetolactate decarboxylase (EC 4.1.1.5). Genes: RT41_GL000429 (A0A2A5RJD8), RT41_GL001877 (A0A2A5RJX7)
  (2S)-2-acetolactate + H(+) = (R)-acetoin + CO2 [RHEA:21580]
